Ribosome 30S subunit in Temperatibacter marinus NBRC 110045

Genome GCF_031598375.1 (Alphaproteobacteria); 20 of 21 orthologous groups present.

- RpsA, Ribosomal protein S1 (COG0539): QGN29_RS02970 (WP_310799184.1, 566 aa)
- RpsB, Ribosomal protein S2 (COG0052): QGN29_RS12590 (WP_310798224.1, 281 aa)
- RpsC, Ribosomal protein S3 (COG0092): QGN29_RS00205 (WP_310798627.1, 230 aa)
- RpsD, Ribosomal protein S4 or related protein (COG0522): QGN29_RS11245 (WP_310797959.1, 203 aa)
- RpsE, Ribosomal protein S5 (COG0098): QGN29_RS00150 (WP_310798616.1, 186 aa)
- RpsF, Ribosomal protein S6 (COG0360): QGN29_RS12415 (WP_310798189.1, 124 aa)
- RpsG, Ribosomal protein S7 (COG0049): QGN29_RS00255 (WP_310798635.1, 156 aa)
- RpsH, Ribosomal protein S8 (COG0096): QGN29_RS00165 (WP_310798619.1, 132 aa)
- RpsI, Ribosomal protein S9 (COG0103): QGN29_RS11615 (WP_310798033.1, 159 aa)
- RpsJ, Ribosomal protein S10 (COG0051): QGN29_RS00240 (WP_310798632.1, 103 aa)
- RpsK, Ribosomal protein S11 (COG0100): QGN29_RS00120 (WP_310798610.1, 129 aa)
- RpsL, Ribosomal protein S12 (COG0048): QGN29_RS00260 (WP_310798636.1, 123 aa)
- RpsM, Ribosomal protein S13 (COG0099): QGN29_RS00125 (WP_310798611.1, 122 aa)
- RpsN, Ribosomal protein S14 (COG0199): QGN29_RS00170 (WP_310798620.1, 101 aa)
- RpsO, Ribosomal protein S15P/S13E (COG0184): QGN29_RS07250 (WP_310797185.1, 89 aa)
- RpsQ, Ribosomal protein S17 (COG0186): QGN29_RS00190 (WP_310798624.1, 78 aa)
- RpsR, Ribosomal protein S18 (COG0238): QGN29_RS12420 (WP_310798190.1, 76 aa)
- RpsS, Ribosomal protein S19 (COG0185): QGN29_RS00215 (WP_310798628.1, 89 aa)
- RpsT, Ribosomal protein S20 (COG0268): QGN29_RS05365 (WP_310799660.1, 87 aa)
- RpsU, Ribosomal protein S21 (COG0828): QGN29_RS08765 (WP_310797478.1, 72 aa)
Not found in this genome: RpsP (COG0228)
